GDP-alpha-D-mannose biosynthesis in Mytilus galloprovincialis

Class: Nucleotide-sugar biosynthesis. Proteins placed by automatic annotation (unreviewed entries).

Sub-pathway: alpha-D-mannose 1-phosphate from D-fructose 6-phosphate
Step 1 of 2: mannose-6-phosphate isomerase (EC 5.3.1.8). Genes: MGAL_10B053361 (A0A8B6GZR8)
  D-mannose 6-phosphate = D-fructose 6-phosphate [RHEA:12356]
Step 2 of 2: phosphomannomutase (EC 5.4.2.8). Genes: MGAL_10B014054 (A0A8B6DHY4)
  alpha-D-mannose 1-phosphate = D-mannose 6-phosphate [RHEA:11140]

Not placed at a step:
Other members. Genes: MGAL_10B091900 (A0A8B6GYN1), MGAL_10B004499 (A0A8B6H0T7)
